Lipoprotein biosynthesis (diacylglyceryl transfer) in Pararobbsia alpina

Class: Protein modification. Proteins placed by automatic annotation (unreviewed entries).

Member: phosphatidylglycerol--prolipoprotein diacylglyceryl transferase (EC 2.5.1.145). Genes: lgt (LMG28138_00124, A0A6S7AXG8)
  L-cysteinyl-[prolipoprotein] + a 1,2-diacyl-sn-glycero-3-phospho-(1'-sn-glycerol) = an S-1,2-diacyl-sn-glyceryl-L-cysteinyl-[prolipoprotein] + sn-glycerol 1-phosphate + H(+) [RHEA:56712]
